Methanothermobacter sp. CaT2

Carbohydrate-active enzymes of this genome, by CAZy family (locus or protein name [GenBank protein]).
Taxonomy ID: 866790
Lineage: cellular organisms; Archaea; Methanobacteriati; Methanobacteriota; Methanomada group; Methanobacteria; Methanobacteriales; Methanobacteriaceae; Methanothermobacter; unclassified Methanothermobacter
GlycosylTransferases (GT) in 25 proteins

GT2
  MTCT_0319 [BAM69568.1]
  MTCT_0101 [BAM69350.1]
  MTCT_0139 [BAM69388.1]
  MTCT_0283 (fragment) [BAM69532.1]
  MTCT_0288 [BAM69537.1]
  MTCT_0289 [BAM69538.1]
  MTCT_0322 [BAM69571.1]
  MTCT_0476 [BAM69725.1]
GT2+GT1
  MTCT_0802 [BAM70051.1]
GT4
  MTCT_0389 [BAM69638.1]
  MTCT_0321 [BAM69570.1]
  MTCT_0103 [BAM69352.1]
  MTCT_0284 [BAM69533.1]
  MTCT_0285 [BAM69534.1]
  MTCT_0306 [BAM69555.1]
  MTCT_0312 [BAM69561.1]
  MTCT_0140 (fragment) [BAM69389.1]
GT20
  MTCT_1603 [BAM70851.1]
GT28
  MTCT_1503 [BAM70751.1]
GT66
  MTCT_1730 [BAM70978.1]
  MTCT_1482 [BAM70730.1]
  MTCT_1729 [BAM70977.1]
  MTCT_0361 (fragment) [BAM69610.1]
GT81
  MTCT_1265 [BAM70513.1]